Pathway: Motor proteins - Oryzias latipes (Japanese medaka)
KEGG pathway ola04814
Organism: Oryzias latipes (Japanese medaka) (Eukaryotes > Animals > Fishes > other Teleostei)
Projected from a reference pathway through KEGG orthologs, so not all of it need apply to this organism.
Class: Cellular Processes > Cell motility

## Genes
- 101162870: dynactin subunit 1 isoform X1 [K04648]
- dctn1b (101166919): dynactin subunit 1 isoform X1 [K04648]
- actb2 (100049433): actin, cytoplasmic 1 [K05692]
- 101155523: actin, cytoplasmic [K05692]
- 101155777: actin-15A [K05692]
- 101156021: actin, clone 302-like isoform X1 [K05692]
- actb1 (101168921): actin, cytoplasmic 2 [K05692]
- 101169951: actin, cytoplasmic-like [K05692]
- 101173070: actin, cytoplasmic 3-like [K05692]
- myl1 (101167500): myosin light chain 1, skeletal muscle isoform [K05738]
- 101171215: troponin C, slow skeletal and cardiac muscles [K05865]
- tnnc1a (101174831): troponin C, slow skeletal and cardiac muscles [K05865]
- 101155224: tubulin alpha-1A chain-like [K07374]
- tuba5 (101155351): tubulin alpha-8 chain [K07374]
- 101159587: tubulin alpha-1B chain [K07374]
- 101160296: tubulin alpha-1C chain-like [K07374]
- 101166346: tubulin alpha-1A chain-like [K07374]
- 101166777: tubulin alpha-1C chain [K07374]
- tuba1c (101167538): tubulin alpha-1B chain-like isoform X1 [K07374]
- 101168001: tubulin alpha chain [K07374]
- 101168255: tubulin alpha chain [K07374]
- 101168810: tubulin alpha chain [K07374]
- tuba4l (101171518): tubulin alpha chain [K07374]
- 101175403: tubulin alpha-1B chain isoform X1 [K07374]
- tuba1a (105354455): tubulin alpha-1A chain [K07374]
- tubb5 (101157969): tubulin beta chain [K07375]
- tubb6 (101159143): tubulin beta-5 chain [K07375]
- 101162245: tubulin beta-2B chain [K07375]
- tubb4bl (101164232): tubulin beta-4B chain [K07375]
- 101166121: tubulin beta-6 chain isoform X1 [K07375]
- 101166392: tubulin beta-1 chain [K07375]
- 101168223: tubulin beta chain [K07375]
- 101169649: tubulin beta-4B chain [K07375]
- myo3b (101159395): myosin-IIIb isoform X1 [K08834; EC 2.7.11.1]
- myo3a (101171118): myosin-IIIa isoform X1 [K08834; EC 2.7.11.1]
- tpm1 (101168205): tropomyosin alpha-1 chain isoform X1 [K09290]
- 101168689: tropomyosin alpha-3 chain isoform X2 [K09290]
- tpm3 (101175579): tropomyosin alpha-3 chain [K09290]
- myl2a (101155507): myosin regulatory light chain 2, ventricular/cardiac muscle isoform-like [K10351]
- myl2b (101162219): myosin regulatory light chain 2, ventricular/cardiac muscle isoform [K10351]
- 101154782: myosin-10 isoform X1 [K10352]
- myh9 (101164562): myosin-9 isoform X1 [K10352]
- myh11a (101164959): myosin-11 isoform X2 [K10352]
- 101165201: myosin-9 isoform X2 [K10352]
- 101165692: myosin-10 isoform X1 [K10352]
- 101172658: myosin-11 isoform X1 [K10352]
- myo1ha (101157783): unconventional myosin-Ih isoform X2 [K10356]
- 101158877: unconventional myosin-Ic isoform X1 [K10356]
- myo1hb (101160926): unconventional myosin-Ih isoform X1 [K10356]
- myo1c (101165412): unconventional myosin-Ic isoform X1 [K10356]
- myo1eb (101165713): unconventional myosin-Ie-like [K10356]
- myo1g (101167133): unconventional myosin-Ig isoform X1 [K10356]
- myo1f (101170664): unconventional myosin-If [K10356]
- myo1d (101174957): unconventional myosin-Id [K10356]
- myo1b (101175446): unconventional myosin-Ib isoform X1 [K10356]
- myo1ea (101175553): unconventional myosin-Ie isoform X1 [K10356]
- myo5c (101162444): unconventional myosin-Vc isoform X1 [K10357]
- si:dkey-110c1.10 (101165221): unconventional myosin-Vb isoform X2 [K10357]
- myo5aa (101168277): unconventional myosin-Va isoform X1 [K10357]
- myo5b (101171723): unconventional myosin-Vb isoform X1 [K10357]
- 101173462: unconventional myosin-Va [K10357]
- myo6a (101164769): unconventional myosin-VI isoform X1 [K10358]
- myo6b (101175525): unconventional myosin-VI isoform X1 [K10358]
- myo7ab (101155375): unconventional myosin-VIIa-like isoform X3 [K10359]
- myo7aa (101165746): unconventional myosin-VIIa [K10359]
- myo9aa (101165461): unconventional myosin-IXa isoform X3 [K10360]
- myo9bl (101173430): unconventional myosin-IXb isoform X1 [K10360]
- myo15ab (101164624): unconventional myosin-XV-like [K10361]
- myo15b (101173690): myosin XVB [K10361]
- myo18a (101155134): unconventional myosin-XVIIIa isoform X8 [K10362]
- myo18b (101161738): unconventional myosin-XVIIIb isoform X1 [K10362]
- capza1b (101159261): F-actin-capping protein subunit alpha-1 [K10364]
- capza2 (101162270): F-actin-capping protein subunit alpha-2 [K10364]
- capzb (101167528): F-actin-capping protein subunit beta isoform X1 [K10365]
- tnni1a (101156408): troponin I, slow skeletal muscle-like [K10371]
- tnni1b (101156569): troponin I, slow skeletal muscle [K10371]
- 101161235: troponin I, cardiac muscle [K10371]
- 101167333: troponin I, slow skeletal muscle [K10371]
- 101172654: troponin I, slow skeletal muscle [K10371]
- 101172899: troponin I, slow skeletal muscle isoform X1 [K10371]
- 101156775: troponin T, slow skeletal muscle-like isoform X2 [K10372]
- tnnt1 (101166305): troponin T, slow skeletal muscle isoform X1 [K10372]
- tpma (101164789): tropomyosin alpha-1 chain isoform X1 [K10373]
- tpm2 (101172748): tropomyosin beta chain isoform X1 [K10374]
- tpm4a (101160801): tropomyosin alpha-4 chain isoform X1 [K10375]
- tpm4b (101167740): tropomyosin alpha-1 chain isoform X1 [K10375]
- tubg1 (101166630): tubulin gamma-1 chain [K10389]
- tubd1 (101166571): tubulin delta chain [K10390]
- tube1 (105357241): tubulin epsilon chain [K10391]
- kif1ab (101156771): kinesin-like protein KIF1A isoform X1 [K10392]
- kif1c (101159073): kinesin-like protein KIF1C [K10392]
- kif1aa (101166041): kinesin-like protein KIF1A isoform X1 [K10392]
- kif1b (101174185): kinesin-like protein KIF1B isoform X15 [K10392]
- kif2a (101156660): kinesin-like protein KIF2A isoform X2 [K10393]
- kif2c (101159137): kinesin-like protein KIF2C isoform X1 [K10393]
- 101164958: kinesin-like protein KIF2A [K10393]
- 101170528: kinesin-like protein KIF2A isoform X1 [K10393]
- 105354722: uncharacterized protein LOC105354722 isoform X1 [K10393]
- kif3a (101164388): kinesin-like protein KIF3A isoform X3 [K10394]
- 101170096: kinesin-like protein KIF3A [K10394]
- kif4 (101165832): chromosome-associated kinesin KIF4 [K10395]
- 101155960: kinesin-1 heavy chain [K10396; EC 5.6.1.3]
- kif5ab (101162282): kinesin heavy chain [K10396; EC 5.6.1.3]
- kif5aa (101165391): kinesin heavy chain [K10396; EC 5.6.1.3]
- kif5c (101173770): kinesin heavy chain isoform X1 [K10396; EC 5.6.1.3]
- kif5b (101173898): kinesin-1 heavy chain [K10396; EC 5.6.1.3]
- kif6 (101160372): kinesin-like protein KIF6 isoform X1 [K10397]
- kif11 (105355808): kinesin-like protein KIF11 isoform X1 [K10398]
- kif15 (101160450): kinesin-like protein KIF15 isoform X2 [K10400]
- kif18a (101168106): kinesin-like protein KIF18A [K10401]
- kif20a (101164668): kinesin-like protein KIF20A [K10402]
- kif20bb (101164965): kinesin-like protein KIF20B isoform X2 [K10402]
- zgc:56231 (101170474): kinesin-like protein KIF20A isoform X2 [K10402]
- kif20b (101173808): kinesin-like protein KIF20B isoform X1 [K10402]
- kif22 (101173093): kinesin-like protein KIF22 [K10403]
- 101156135: kinesin-like protein KIF26A [K10404]
- kif26ab (101162644): kinesin-like protein KIF26A isoform X1 [K10404]
- kif26ba (101169595): kinesin-like protein KIF26B [K10404]
- kif26bb (105357228): kinesin-like protein KIF26B isoform X2 [K10404]
- kifc1 (101167717): kinesin-like protein KIFC1 [K10405; EC 5.6.1.4]
- si:ch211-257p13.3 (101163027): kinesin-like protein KIFC3 isoform X1 [K10406]
- kifc3 (101166854): kinesin-like protein KIFC3 isoform X1 [K10406]
- kifl (105354761): kinesin-like protein KIN-14E [K10406]
- klc2 (101159385): kinesin light chain 2 [K10407]
- klc3 (101163426): kinesin light chain 1 [K10407]
- klc1a (101163537): kinesin light chain 1 isoform X1 [K10407]
- klc1b (101171520): kinesin light chain 1 isoform X1 [K10407]
- dnah9 (100125477): dynein heavy chain 9, axonemal [K10408]
- si:dkey-233k19.3 (101158632): dynein heavy chain 11, axonemal [K10408]
- dnah2 (101160442): dynein heavy chain 2, axonemal isoform X1 [K10408]
- dnah12 (101164478): dynein heavy chain 12, axonemal [K10408]
- dnah9l (101168322): dynein heavy chain 11, axonemal-like [K10408]
- dnah10 (101170214): dynein heavy chain 10, axonemal [K10408]
- dnah5 (101171908): dynein heavy chain 5, axonemal isoform X3 [K10408]
- dnai1.2 (101175474): dynein intermediate chain 1, axonemal [K10409]
- dnali1 (101174295): axonemal dynein light intermediate polypeptide 1 [K10410]
- dnal1 (101157711): dynein light chain 1, axonemal [K10411]
- dnal4 (101161374): dynein light chain 4, axonemal [K10412]
- dync1h1 (101172778): cytoplasmic dynein 1 heavy chain 1 isoform X1 [K10413]
- dync2h1 (101163989): cytoplasmic dynein 2 heavy chain 1 [K10414]
- 101158306: cytoplasmic dynein 1 intermediate chain 2 isoform X5 [K10415]
- dync1i2a (101160367): cytoplasmic dynein 1 intermediate chain 2 isoform X3 [K10415]
- dync1i1a (101175663): cytoplasmic dynein 1 intermediate chain 1 isoform X1 [K10415]
- dync1li1 (101164165): cytoplasmic dynein 1 light intermediate chain 1 isoform X2 [K10416]
- dync1li2 (101172643): cytoplasmic dynein 1 light intermediate chain 2 isoform X1 [K10416]
- dync2li1 (101158968): cytoplasmic dynein 2 light intermediate chain 1 [K10417]
- dynll2a (101162462): dynein light chain 2, cytoplasmic [K10418]
- dynll1 (101171417): dynein light chain 2, cytoplasmic [K10418]
- dynll2b (101174042): dynein light chain 2, cytoplasmic [K10418]
- dynlrb1 (101160277): dynein light chain roadblock-type 1 [K10419]
- dynlt3 (101155554): dynein light chain Tctex-type 3 [K10420]
- 101158002: dynein light chain Tctex-type 1 [K10420]
- dctn2 (101162751): dynactin subunit 2 isoform X3 [K10424]
- dctn3 (101164183): dynactin subunit 3 [K10425]
- dctn4 (101157066): dynactin subunit 4 isoform X2 [K10426]
- dctn5 (101164808): dynactin subunit 5 [K10427]
- dctn6 (101161949): dynactin subunit 6 [K10428]
- 101164346: dynactin subunit 6 [K10428]
- dnai2b (100500716): dynein intermediate chain 2, axonemal [K11143]
- dnai2b (100500717): dynein axonemal intermediate 2b [K11143]
- cenpe (101158657): centromere-associated protein E isoform X1 [K11498]
- 101171577: troponin C, skeletal muscle [K12042]
- tnnc2.2 (101171829): troponin C, skeletal muscle [K12042]
- tnni2a.1 (101155425): troponin I, fast skeletal muscle [K12043]
- 101155682: troponin I, fast skeletal muscle [K12043]
- 101155923: troponin I, fast skeletal muscle [K12043]
- 101156490: troponin I, fast skeletal muscle [K12043]
- 101156888: troponin I, fast skeletal muscle [K12043]
- 101158987: troponin T, cardiac muscle isoforms isoform X1 [K12045]
- tnnt2d (101160231): troponin T, cardiac muscle isoforms [K12045]
- 101170422: troponin T, cardiac muscle isoforms isoform X1 [K12045]
- tnnt2a (105354378): troponin T, cardiac muscle-like isoform X1 [K12045]
- tnnt3a (101157127): troponin T, fast skeletal muscle isoforms isoform X4 [K12046]
- 101159792: troponin T, fast skeletal muscle isoforms isoform X1 [K12046]
- acta2 (101163135): actin, aortic smooth muscle [K12313]
- acta1b (100049431): actin, alpha skeletal muscle [K12314]
- acta1a (101159887): actin, alpha cardiac [K12314]
- 101161456: actin, alpha cardiac [K12314]
- actc1b (101170382): actin, alpha cardiac [K12314]
- myo10l1 (101165433): unconventional myosin-X isoform X2 [K12559]
- myo10 (101167072): unconventional myosin-X [K12559]
- myo10l3 (101172290): unconventional myosin-X [K12559]
- myl13 (101157250): myosin light chain 3 [K12749]
- 101156903: myosin light chain 4 [K12750]
- myl6 (101160287): myosin light polypeptide 6 [K12751]
- zgc:153867 (101167617): myosin light polypeptide 6 isoform X3 [K12751]
- myl7 (100271916): myosin regulatory light chain 2, atrial isoform [K12754]
- myl9b (101167032): myosin regulatory light polypeptide 9 [K12755]
- myl12.1 (101159052): myosin regulatory light chain 2, smooth muscle minor isoform [K12757]
- myl12.2 (101165346): myosin regulatory light chain 2, smooth muscle minor isoform [K12757]
- 101172386: myosin regulatory light polypeptide 9 [K12757]
- mylpfa (100049525): myosin regulatory light chain 2, skeletal muscle isoform [K12758]
- mylpfb (101169321): myosin regulatory light chain 2, skeletal muscle isoform [K12758]
- stard9 (101174633): StAR-related lipid transfer protein 9 [K16491]
- hook3 (101162939): protein Hook homolog 3 isoform X3 [K16536]
- actr1b (101175334): beta-centractin [K16575]
- actr10 (101161062): actin-related protein 10 [K16576]
- kif23 (101168442): kinesin-like protein KIF23 isoform X1 [K17387]
- kif23 (101170342): kinesin-like protein KIF23 isoform X1 [K17387]
- myo16 (101162169): unconventional myosin-XVI isoform X2 [K17481]
- 100125526: myosin-7 [K17751]
- vmhc (100415781): ventricular myosin heavy chain [K17751]
- 101156287: myosin-6 [K17751]
- 101157595: myosin-7 [K17751]
- 101164097: myosin-7 [K17751]
- kif13a (101161083): kinesin-like protein KIF13A isoform X1 [K17914]
- kif13ba (101161139): kinesin-like protein KIF13B isoform X1 [K17914]
- 101162260: kinesin-like protein KIF13B isoform X1 [K17914]
- kif14 (101154937): kinesin-like protein KIF14 [K17915]
- kif16bb (101165914): uncharacterized protein LOC101165914 isoform X1 [K17916]
- kif16ba (101169656): kinesin-like protein KIF16B [K17916]
- kif7 (101158754): kinesin-like protein KIF7 [K18806]
- kif3b (101155428): kinesin-like protein KIF3B [K20196]
- kif3ca (101173427): kinesin-like protein KIF3C [K20197]
- kif17 (101164720): kinesin-like protein KIF17 isoform X1 [K20198]
- myo7ba (101163405): unconventional myosin-VIIb [K21868]
- 101167989: unconventional myosin-VIIa [K21868]
- 101157410: kinesin-like protein KIF21A [K24185]
- kif21b (101170998): kinesin-like protein KIF21B isoform X6 [K24185]
- kif21a (101173385): kinesin-like protein KIF21A isoform X4 [K24185]
- kif27 (101171496): kinesin-like protein KIF27 isoform X2 [K24186]
- mmyhemb1 (100125430): myosin heavy chain [K24220]
- 100125431: myosin heavy chain, fast skeletal muscle [K24220]
- mmyhl1 (100125433): myosin heavy chain [K24220]
- mmyhl2 (100125434): myosin heavy chain larval type 2 [K24220]
- 101158168: myosin heavy chain, fast skeletal muscle-like [K24220]
- 101158198: myosin heavy chain, fast skeletal muscle [K24220]
- 101160310: myosin heavy chain, fast skeletal muscle [K24220]
- 101163414: myosin heavy chain, fast skeletal muscle [K24220]
- 101163631: myosin heavy chain, fast skeletal muscle-like [K24220]
- 101163661: myosin heavy chain, fast skeletal muscle-like [K24220]
- 101163903: myosin heavy chain, fast skeletal muscle [K24220]
- 101164699: myosin heavy chain, fast skeletal muscle [K24220]
- 110015468: myosin heavy chain, fast skeletal muscle-like [K24220]
- 111947749: myosin heavy chain, fast skeletal muscle-like [K24220]
- dnai3 (101169101): WD repeat-containing protein 63 isoform X1 [K24722]
- 101160807: WD repeat-containing protein 78 isoform X1 [K24723]
- dnai4 (101174321): WD repeat-containing protein 78 isoform X1 [K24723]
- kifap3 (101155384): kinesin-associated protein 3 [K25388]
- myo19 (101169308): unconventional myosin-XIX isoform X1 [K25838]
- kif19 (101166996): kinesin-like protein KIF19 isoform X2 [K26157]
